Methylglyoxal degradation in Aquipseudomonas campi

Class: Secondary metabolite metabolism. Proteins placed by automatic annotation (unreviewed entries).

Sub-pathway: (R)-lactate from methylglyoxal
Step 1 of 2: lactoylglutathione lyase (EC 4.4.1.5). Genes: gloA (HNE05_09835, A0A6M8G3F2)
  (R)-S-lactoylglutathione = methylglyoxal + glutathione [RHEA:19069]
Step 2 of 2: hydroxyacylglutathione hydrolase (EC 3.1.2.6). Genes: gloB (HNE05_06090, A0A6M8F3A3)
  an S-(2-hydroxyacyl)glutathione + H2O = a 2-hydroxy carboxylate + glutathione + H(+) [RHEA:21864]
